Glycosylphosphatidylinositol-anchor biosynthesis in Fomitopsis schrenkii

Class: Glycolipid biosynthesis. Proteins placed by automatic annotation (unreviewed entries).

Other members. Genes: FOMPIDRAFT_1170048 (S8DS91), FOMPIDRAFT_1128736 (S8DW56), FOMPIDRAFT_127023 (S8DWA2), FOMPIDRAFT_1083095 (S8EC89), FOMPIDRAFT_32617 (S8EF25), FOMPIDRAFT_1021975 (S8EJA1), FOMPIDRAFT_97511 (S8EUH1), FOMPIDRAFT_101848 (S8F9V8), FOMPIDRAFT_1147599 (S8FCF9), FOMPIDRAFT_1025398 (S8FCZ2), FOMPIDRAFT_52038 (S8FGQ5), FOMPIDRAFT_1126904 (S8FIT1), FOMPIDRAFT_1057445 (S8FVF5), FOMPIDRAFT_1110093 (S8FYD0)
